Propanoate degradation in Parapedobacter indicus

Class: Organic acid metabolism. Proteins placed by automatic annotation (unreviewed entries).

Member: methylisocitrate lyase (EC 4.1.3.30). Genes: prpB (SAMN05444682_11149, A0A1I3SG93)
  (2S,3R)-3-hydroxybutane-1,2,3-tricarboxylate = pyruvate + succinate [RHEA:16809]
